A/V-type ATP synthase in Capsulimonas corticalis AX-7

Genome GCF_003574315.2 (Other_Bacteria); 1 of 8 orthologous groups present.

- NtpH, Archaeal/vacuolar-type H+-ATPase subunit H (COG2811; EC 7.1.2.2): D5261_RS21675 (WP_119322073.1, 225 aa)
  ATP + H2O + 4 H(+)(in) = ADP + phosphate + 5 H(+)(out)
Not found in this genome: NtpA (COG1155), NtpB (COG1156), NtpI (COG1269), NtpE (COG1390), NtpD (COG1394), NtpF (COG1436), NtpC (COG1527)
